Pathway: Calcium signaling pathway - Dipodomys ordii (Ord's kangaroo rat)
KEGG pathway dord04020
Organism: Dipodomys ordii (Ord's kangaroo rat) (Eukaryotes > Animals > Mammals > Rodents)
Derived from the reference map by orthology, which does not show that the pathway is active here.
Class: Environmental Information Processing > Signal transduction

[Interactions and regulation (reference wiring, genes placed by orthology)]
  Slc8a3/Slc8a1/Slc8a2 is linked to Sodium cation and Calcium cation (relation type not given).
  Calcium cation is linked to Plcd4/Plcd1/Plcd3 and Mcu (relation type not given).
  Plcd4/Plcd1/Plcd3 is linked to Itpr1/Itpr2/Itpr3 via D-myo-Inositol 1,4,5-trisphosphate.
  Plcd4/Plcd1/Plcd3 is linked to Prkca/Prkcb/Prkcg via Diacylglycerol.
  Itpr1/Itpr2/Itpr3 is linked to Calcium cation (relation type not given).
  Prkca/Prkcb/Prkcg is linked to Calcium cation (relation type not given).
  Chrm1 group (Chrm1, Chrm3, Chrm5, Adrb2, Adrb3, Drd1, Hrh2, Htr4, Htr5a, Htr6, Htr7, Adora2a, Adora2b, Drd5, 105988899 [HTR5]) activates Gnas/105991667 [GNAS].
  Gnas/105991667 [GNAS] activates Adcy1 group (Adcy1, Adcy2, Adcy3, Adcy4, Adcy7, Adcy8, Adcy9).
  Adcy1 group is linked to Prkacb/Prkaca via 3',5'-Cyclic AMP.
  Prkacb/Prkaca inhibits Pln by phosphorylation.
  Pln inhibits Atp2a1/Atp2a3/Atp2a2.
  Atp2a1/Atp2a3/Atp2a2 is linked to Calcium cation (relation type not given).
  Atp2b2 group (Atp2b2, Atp2b4, Atp2b1, Atp2b3) is linked to Calcium cation (relation type not given).
  Stim1/Stim2 activates Orai1/Orai2/Orai3.
  Orai1/Orai2/Orai3 is linked to Calcium cation (relation type not given).
  Sln/Mrln/Erln inhibits Atp2a1/Atp2a3/Atp2a2.
  The complex of Vdac1/Vdac2/Vdac3 + Ppif + Slc25a5/Slc25a4/Slc25a31 is linked to Calcium cation (relation type not given).
  Tnnc1/Tnnc2 is linked to Calcium cation (relation type not given).
  Cacna1c group (Cacna1c, Cacna1d, Cacna1f, Cacna1s) is linked to Calcium cation (relation type not given).
  Cacna1c group activates Ryr1/Ryr2/Ryr3.
  Ryr1/Ryr2/Ryr3 is linked to Calcium cation (relation type not given).
  Cacna1a/Cacna1b/Cacna1e is linked to Calcium cation (relation type not given).
  Cacna1g/Cacna1h/Cacna1i is linked to Calcium cation (relation type not given).
  Chrna7 group (Chrna7, Grin1, Grin2a, Grin2b, Grin2c, Grin3a, Grin3b, P2rx3, P2rx4, P2rx5, P2rx6, P2rx7) is linked to Calcium cation (relation type not given).
  Hrc binds Trdn.
  Hrc binds Atp2a1/Atp2a3/Atp2a2.
  Phkg2 group (Phkg2, Phkg1, Phka2, Phka1, 105994397 [PHKA_B]) binds Calml3 group (Calml3, Calml5, Calml4, Calm1, Calm2, Calml6, Calm3).
  Calml3 group activates Mylk2 group (Mylk2, Mylk4, Mylk, Mylk3), Pde1a/Pde1b/Pde1c and Adcy1/Adcy3/Adcy8.
  Calml3 group is linked to Calcium cation (relation type not given).
  Calml3 group binds Nos1/Nos2/Nos3.
  Ppp3ca group (Ppp3ca, Ppp3cb, Ppp3cc, Ppp3r1, Ppp3r2) binds Calml3 group.
  Ppp3ca group activates Nfatc1 group (Nfatc1, Nfatc2, Nfatc3, Nfatc4) and Tfeb by dephosphorylation.
  Camk1 group (Camk1, Camk1d, Camk1g, Camk2d, Camk2a, Camk2g, Camk2b, Camk4) binds Calml3 group.
  Egf group (Egf, Tgfa, Pdgfa, Pdgfb, Pdgfd, Pdgfc, Fgf1, Fgf2, Fgf7, Fgf8, Fgf10, Fgf5, Fgf4, Fgf22, Fgf6, Fgf20, Fgf18, Fgf16, Fgf9, Fgf17, Fgf21, Vegfb, Vegfc, Vegfd, Ngf, Hgf, Mst1, Gdnf, 105987731 [VEGFA], 105987800 [VEGFA]) activates Egfr group (Egfr, Erbb2, Erbb3, Erbb4, Pdgfra, Pdgfrb, Fgfr1, Fgfr2, Fgfr3, Fgfr4, Flt1, Flt4, Kdr, Ntrk1, Ntrk2, Ntrk3, Met, Mst1r, Ret, 105999329 [FLT1]).
  Egfr group activates Plcg1/Plcg2.
  Plcg1/Plcg2 is linked to Itpr1/Itpr2/Itpr3 via D-myo-Inositol 1,4,5-trisphosphate.
  Plcg1/Plcg2 is linked to Prkca/Prkcb/Prkcg via Diacylglycerol.
  F2r group (F2r, Bdkrb1, Bdkrb2, Chrm1, Chrm2, Chrm3, Adra1a, Adra1b, Adra1d, Hrh1, Htr2b, Htr2c, Htr2a, Agtr1, Grpr, Cckar, Cckbr, Cxcr4, Ednra, Ednrb, Ntsr1, Tacr1, Tacr2, Tacr3, Avpr1a, Avpr1b, Oxtr, Lhcgr, Ptger3, Ptgfr, Ptafr, Trhr, Ltb4r2, Cysltr1, Cysltr2, Grm1, Grm5) activates Gnaq group (Gnaq, Gna11, Gna15, 105987189 [GNA14]).
  Gnaq group activates Plcb2 group (Plcb2, Plcb1, Plcb4, Plcb3).
  Plcb2 group is linked to Itpr1/Itpr2/Itpr3 via D-myo-Inositol 1,4,5-trisphosphate.
  Plcb2 group is linked to Prkca/Prkcb/Prkcg via Diacylglycerol.
  106000422 [TRAV] activates Plcg1/Plcg2.
  Plce1 is linked to Itpr1/Itpr2/Itpr3 via D-myo-Inositol 1,4,5-trisphosphate.
  Plce1 is linked to Prkca/Prkcb/Prkcg via Diacylglycerol.
  Plce1 is linked to 3',5'-Cyclic AMP (relation type not given).
  Casq1/Casq2 binds the complex of Trdn + Asph/105980497 [ASPH] + Ryr1/Ryr2/Ryr3.
  Ptk2b is linked to Calcium cation (relation type not given).
  Cd38 is linked to Ryr1/Ryr2/Ryr3 via Cyclic ADP-ribose.
  Cd38 is linked to ATP and NADH (relation type not given).
  Cd38 is linked to Tpcn1/Tpcn2 via Nicotinic acid adenine dinucleotide phosphate.
  Tpcn1/Tpcn2 is linked to Calcium cation (relation type not given).
  Sphk2/Sphk1 is linked to Sphingosine 1-phosphate (relation type not given).
  1-Phosphatidyl-1D-myo-inositol 3,5-bisphosphate is linked to Tpcn1/Tpcn2 and Mcoln1/Mcoln2/Mcoln3 (relation type not given).
  Mcoln1/Mcoln2/Mcoln3 is linked to Calcium cation (relation type not given).
  Itpka/Itpkb/Itpkc is linked to Calcium cation (relation type not given).

[Genes]
  Asph (105980430): aspartyl/asparaginyl beta-hydroxylase [K00476; EC 1.14.11.16]
  105980497: splicing regulatory glutamine/lysine-rich protein 1-like [K00476; EC 1.14.11.16]
  Phkg2 (105982215): phosphorylase b kinase gamma catalytic chain, liver/testis isoform [K00871; EC 2.7.11.19]
  Phkg1 (105998474): phosphorylase b kinase gamma catalytic chain, skeletal muscle/heart isoform isoform X1 [K00871; EC 2.7.11.19]
  Mylk2 (105981620): myosin light chain kinase 2, skeletal/cardiac muscle [K00907; EC 2.7.11.18]
  Mylk4 (105985888): myosin light chain kinase family member 4 [K00907; EC 2.7.11.18]
  Mylk (105987974): myosin light chain kinase, smooth muscle isoform X1 [K00907; EC 2.7.11.18]
  Mylk3 (106000844): myosin light chain kinase 3 [K00907; EC 2.7.11.18]
  Itpka (105981006): inositol-trisphosphate 3-kinase A [K00911; EC 2.7.1.127]
  Itpkb (105986386): inositol-trisphosphate 3-kinase B [K00911; EC 2.7.1.127]
  Itpkc (105998096): inositol-trisphosphate 3-kinase C [K00911; EC 2.7.1.127]
  Plcg1 (105981663): 1-phosphatidylinositol 4,5-bisphosphate phosphodiesterase gamma-1 [K01116; EC 3.1.4.11]
  Cd38 (105980338): ADP-ribosyl cyclase/cyclic ADP-ribose hydrolase 1 [K01242; EC 3.2.2.6, 2.4.99.20]
  Calml3 (105980475): calmodulin-like protein 3 [K02183]
  Calml5 (105980483): calmodulin-like protein 5 [K02183]
  Calml4 (105982262): calmodulin-like protein 4 isoform X1 [K02183]
  Calm1 (105984794): calmodulin [K02183]
  Calm2 (105986867): calmodulin [K02183]
  Calml6 (105997102): LOW QUALITY PROTEIN: calmodulin-like protein 6 [K02183]
  Calm3 (105998081): calmodulin [K02183]
  Ngf (105991922): beta-nerve growth factor [K02582]
  Prkca (106003156): protein kinase C alpha type [K02677; EC 2.7.11.13]
  Ntrk1 (105996438): high affinity nerve growth factor receptor [K03176; EC 2.7.10.1]
  F2r (105992430): proteinase-activated receptor 1 [K03914]
  Bdkrb1 (105984696): bradykinin receptor B1 [K03915]
  Bdkrb2 (105984492): bradykinin receptor B2 [K03916]
  Chrm1 (105995415): muscarinic acetylcholine receptor M1 [K04129]
  Chrm2 (105989551): muscarinic acetylcholine receptor M2 [K04130]
  Chrm3 (105980450): muscarinic acetylcholine receptor M3 [K04131]
  Chrm5 (105984254): muscarinic acetylcholine receptor M5 [K04133]
  Adra1a (105999419): adrenergic receptor alpha-1A [K04135]
  Adra1b (105994962): adrenergic receptor alpha-1B [K04136]
  Adra1d (105981605): adrenergic receptor alpha-1D [K04137]
  Adrb2 (105992589): adrenergic receptor beta-2 [K04142]
  Adrb3 (105991603): adrenergic receptor beta-3 [K04143]
  Drd1 (105985495): dopamine receptor D1 [K04144]
  Hrh1 (105981329): histamine receptor H1 [K04149]
  Hrh2 (105985488): histamine receptor H2 [K04150]
  Htr2b (105981411): 5-hydroxytryptamine receptor 2 [K04157]
  Htr2c (106000669): 5-hydroxytryptamine receptor 2 [K04157]
  Htr2a (106001508): 5-hydroxytryptamine receptor 2 [K04157]
  Htr4 (105992570): 5-hydroxytryptamine receptor 4 [K04160]
  105988899: 5-hydroxytryptamine receptor 5 [K04161]
  Htr5a (105993863): 5-hydroxytryptamine receptor 5 [K04161]
  Htr6 (105998887): 5-hydroxytryptamine receptor 6 [K04162]
  Htr7 (105999367): 5-hydroxytryptamine receptor 7 [K04163]
  Agtr1 (105996000): type-1 angiotensin II receptor [K04166]
  Grpr (105997655): gastrin-releasing peptide receptor [K04169]
  Cxcr4 (105996637): C-X-C chemokine receptor type 4 [K04189]
  Cckar (105980246): cholecystokinin A receptor [K04194]
  Cckbr (106000340): cholecystokinin B receptor [K04195]
  Ednra (105995687): endothelin receptor type A [K04197]
  Ednrb (105982154): endothelin receptor type B [K04198]
  Ntsr1 (105996307): neurotensin receptor 1 [K04211]
  Tacr1 (105999551): tachykinin receptor 1 [K04222]
  Tacr2 (105986296): tachykinin receptor 2 [K04223]
  Tacr3 (105991187): tachykinin receptor 3 [K04224]
  Avpr1a (105990704): vasopressin V1a receptor [K04226]
  Avpr1b (105986486): vasopressin V1b receptor [K04227]
  Oxtr (105981262): oxytocin receptor [K04229]
  Lhcgr (105986834): lutropin-choriogonadotropic hormone receptor [K04248]
  Ptger3 (105988870): prostaglandin E receptor 3 [K04260]
  Ptgfr (105987165): prostaglandin F2-alpha receptor [K04262]
  Adora2a (105984144): adenosine receptor A2a [K04266]
  Adora2b (105985735): adenosine receptor A2b [K04267]
  Ptafr (105998473): platelet-activating factor receptor [K04279]
  Trhr (105982689): thyrotropin-releasing hormone receptor [K04282]
  Ltb4r2 (105992499): leukotriene B4 receptor 2 [K04297]
  Cysltr1 (105995189): cysteinyl leukotriene receptor 1 [K04322]
  Cysltr2 (105987035): cysteinyl leukotriene receptor 2 [K04323]
  Cacna1a (105999228): voltage-dependent P/Q-type calcium channel subunit alpha-1A [K04344]
  Prkacb (105987133): cAMP-dependent protein kinase catalytic subunit beta isoform X1 [K04345; EC 2.7.11.11]
  Prkaca (105999274): cAMP-dependent protein kinase catalytic subunit alpha [K04345; EC 2.7.11.11]
  Ppp3ca (105991204): serine/threonine-protein phosphatase 2B catalytic subunit alpha isoform [K04348; EC 3.1.3.16]
  Ppp3cb (105992663): serine/threonine-protein phosphatase 2B catalytic subunit beta isoform [K04348; EC 3.1.3.16]
  Ppp3cc (105999437): serine/threonine-protein phosphatase 2B catalytic subunit gamma isoform isoform X1 [K04348; EC 3.1.3.16]
  Egf (105991200): pro-epidermal growth factor [K04357]
  Fgf7 (105981202): fibroblast growth factor 7 [K04358]
  Fgf8 (105986663): fibroblast growth factor 8 [K04358]
  Fgf10 (105987347): fibroblast growth factor 10 [K04358]
  Fgf5 (105988531): fibroblast growth factor 5 [K04358]
  Fgf4 (105989063): fibroblast growth factor 4 [K04358]
  Fgf22 (105990401): fibroblast growth factor 22 [K04358]
  Fgf6 (105991042): fibroblast growth factor 6 [K04358]
  Fgf20 (105992369): fibroblast growth factor 20 [K04358]
  Fgf18 (105994945): fibroblast growth factor 18 [K04358]
  Fgf16 (105995229): fibroblast growth factor 16 [K04358]
  Fgf9 (105995460): fibroblast growth factor 9 [K04358]
  Fgf17 (105999423): fibroblast growth factor 17 isoform X1 [K04358]
  Pdgfa (105990925): platelet-derived growth factor subunit A isoform X1 [K04359]
  Ntrk2 (105996846): BDNF/NT-3 growth factors receptor isoform X1 [K04360; EC 2.7.10.1]
  Egfr (106000675): epidermal growth factor receptor [K04361; EC 2.7.10.1]
  Fgfr1 (105992799): fibroblast growth factor receptor 1 isoform X1 [K04362; EC 2.7.10.1]
  Pdgfra (105980318): platelet-derived growth factor receptor alpha isoform X1 [K04363; EC 2.7.10.1]
  Nfatc1 (105992999): nuclear factor of activated T-cells, cytoplasmic 1 [K04446]
  Camk2d (105991220): calcium/calmodulin-dependent protein kinase type II subunit delta isoform X1 [K04515; EC 2.7.11.17]
  Camk2a (105992583): calcium/calmodulin-dependent protein kinase type II subunit alpha isoform X1 [K04515; EC 2.7.11.17]
  Camk2g (105992642): calcium/calmodulin-dependent protein kinase type II subunit gamma [K04515; EC 2.7.11.17]
  Camk2b (105998261): calcium/calmodulin-dependent protein kinase type II subunit beta [K04515; EC 2.7.11.17]
  Grm1 (105993642): LOW QUALITY PROTEIN: metabotropic glutamate receptor 1 [K04603]
  Grm5 (105983955): metabotropic glutamate receptor 5 [K04604]
  Gnas (105991666): guanine nucleotide-binding protein G(s) subunit alpha isoform X1 [K04632]
  105991667: neuroendocrine secretory protein 55-like [K04632]
  Gnaq (105987253): guanine nucleotide-binding protein G(q) subunit alpha [K04634]
  Gna11 (105990272): guanine nucleotide-binding protein subunit alpha-11 [K04635]
  105987189: guanine nucleotide-binding protein subunit alpha-14 [K04636]
  Gna15 (105990271): guanine nucleotide-binding protein subunit alpha-15 [K04637]
  Sphk2 (105994375): sphingosine kinase 2 [K04718; EC 2.7.1.91]
  Sphk1 (106001315): sphingosine kinase 1 [K04718; EC 2.7.1.91]
  Chrna7 (105982412): nicotinic acetylcholine receptor alpha-7 [K04809]
  Cacna1b (105995560): voltage-dependent N-type calcium channel subunit alpha-1B [K04849]
  Cacna1c (105991064): voltage-dependent L-type calcium channel subunit alpha-1C [K04850]
  Cacna1d (105996591): voltage-dependent L-type calcium channel subunit alpha-1D isoform X1 [K04851]
  Cacna1e (105985130): voltage-dependent R-type calcium channel subunit alpha-1E isoform X1 [K04852]
  Cacna1f (105997824): voltage-dependent L-type calcium channel subunit alpha-1F [K04853]
  Cacna1g (106001938): voltage-dependent T-type calcium channel subunit alpha-1G isoform X1 [K04854]
  Cacna1h (105981926): voltage-dependent T-type calcium channel subunit alpha-1H [K04855]
  Cacna1i (105992022): voltage-dependent T-type calcium channel subunit alpha-1I [K04856]
  Cacna1s (105986412): voltage-dependent L-type calcium channel subunit alpha-1S [K04857]
  Itpr1 (105981338): inositol 1,4,5-trisphosphate receptor type 1 isoform X1 [K04958]
  Itpr2 (106001099): inositol 1,4,5-trisphosphate receptor type 2 isoform X1 [K04959]
  Itpr3 (105999871): inositol 1,4,5-trisphosphate receptor type 3 isoform X1 [K04960]
  Ryr1 (105993062): ryanodine receptor 1 [K04961]
  Ryr2 (105980376): ryanodine receptor 2 [K04962]
  Ryr3 (105984201): ryanodine receptor 3 [K04963]
  Mcoln1 (105998783): mucolipin 1 [K04992]
  Mcoln2 (105987099): mucolipin 2 [K04993]
  Mcoln3 (105987168): mucolipin 3 [K04994]
  Erbb2 (106003227): receptor tyrosine-protein kinase erbB-2 [K05083; EC 2.7.10.1]
  Erbb3 (105989461): receptor tyrosine-protein kinase erbB-3 [K05084; EC 2.7.10.1]
  Erbb4 (105982090): receptor tyrosine-protein kinase erbB-4 isoform X1 [K05085; EC 2.7.10.1]
  Pdgfrb (105992616): platelet-derived growth factor receptor beta [K05089; EC 2.7.10.1]
  Fgfr2 (105989771): fibroblast growth factor receptor 2 isoform X1 [K05093; EC 2.7.10.1]
  Fgfr3 (105991261): fibroblast growth factor receptor 3 [K05094; EC 2.7.10.1]
  Fgfr4 (105985440): fibroblast growth factor receptor 4 [K05095; EC 2.7.10.1]
  Flt1 (105993915): vascular endothelial growth factor receptor 1 isoform X1 [K05096; EC 2.7.10.1]
  105999329: vascular endothelial growth factor receptor kdr-like [K05096; EC 2.7.10.1]
  Flt4 (105996799): vascular endothelial growth factor receptor 3 [K05097; EC 2.7.10.1]
  Kdr (105980311): vascular endothelial growth factor receptor 2 [K05098; EC 2.7.10.1]
  Met (105988408): hepatocyte growth factor receptor [K05099; EC 2.7.10.1]
  Mst1r (105994546): macrophage-stimulating protein receptor isoform X1 [K05100; EC 2.7.10.1]
  Ntrk3 (105982398): NT-3 growth factor receptor isoform X1 [K05101; EC 2.7.10.1]
  Ret (105998878): proto-oncogene tyrosine-protein kinase receptor Ret [K05126; EC 2.7.10.1]
  Grin1 (105995571): glutamate receptor ionotropic, NMDA 1 [K05208]
  Grin2a (105982031): glutamate receptor ionotropic, NMDA 2A [K05209]
  Grin2b (105992259): glutamate receptor ionotropic, NMDA 2B [K05210]
  Grin2c (106001451): glutamate receptor ionotropic, NMDA 2C [K05211]
  Grin3a (105990786): glutamate receptor ionotropic, NMDA 3A [K05213]
  Grin3b (105990321): glutamate receptor ionotropic, NMDA 3B [K05214]
  P2rx3 (105995418): P2X purinoceptor 3 [K05217]
  P2rx4 (105990682): P2X purinoceptor 4 [K05218]
  P2rx5 (105983394): P2X purinoceptor 5 [K05219]
  P2rx7 (105990637): P2X purinoceptor 7 [K05220]
  P2rx6 (105997220): P2X purinoceptor 6 [K05221]
  105987731: vascular endothelial growth factor A [K05448]
  105987800: vascular endothelial growth factor A [K05448]
  Vegfc (105991790): vascular endothelial growth factor C [K05449]
  Vegfd (105997656): vascular endothelial growth factor D [K05449]
  Pdgfd (105980590): platelet-derived growth factor D [K05450]
  Pdgfc (105995943): platelet-derived growth factor C [K05450]
  Gdnf (105987339): glial cell line-derived neurotrophic factor isoform X1 [K05452]
  Hgf (105992969): hepatocyte growth factor isoform X1 [K05460]
  Drd5 (105991294): dopamine receptor D5 [K05840]
  Slc8a3 (105984265): solute carrier family 8 (sodium/calcium exchanger) [K05849]
  Slc8a1 (105986874): solute carrier family 8 (sodium/calcium exchanger) [K05849]
  Slc8a2 (105997977): solute carrier family 8 (sodium/calcium exchanger) [K05849]
  Atp2b2 (105981289): plasma membrane calcium-transporting ATPase 2 isoform X1 [K05850; EC 7.2.2.10]
  Atp2b4 (105986503): plasma membrane calcium-transporting ATPase 4 [K05850; EC 7.2.2.10]
  Atp2b1 (105987569): plasma membrane calcium-transporting ATPase 1 [K05850; EC 7.2.2.10]
  Atp2b3 (106000115): plasma membrane calcium-transporting ATPase 3 [K05850; EC 7.2.2.10]
  Pln (105998174): phospholamban [K05852]
  Atp2a1 (105981966): sarcoplasmic/endoplasmic reticulum calcium ATPase 1 isoform X1 [K05853; EC 7.2.2.10]
  Atp2a3 (105983463): sarcoplasmic/endoplasmic reticulum calcium ATPase 3 isoform X1 [K05853; EC 7.2.2.10]
  Atp2a2 (105990638): sarcoplasmic/endoplasmic reticulum calcium ATPase 2 [K05853; EC 7.2.2.10]
  Plcd4 (105987128): 1-phosphatidylinositol 4,5-bisphosphate phosphodiesterase delta-4 [K05857; EC 3.1.4.11]
  Plcd1 (105996244): 1-phosphatidylinositol 4,5-bisphosphate phosphodiesterase delta-1 [K05857; EC 3.1.4.11]
  Plcd3 (105997497): 1-phosphatidylinositol 4,5-bisphosphate phosphodiesterase delta-3 [K05857; EC 3.1.4.11]
  Plcb2 (105981148): 1-phosphatidylinositol 4,5-bisphosphate phosphodiesterase beta-2 [K05858; EC 3.1.4.11]
  Plcb1 (105981715): 1-phosphatidylinositol 4,5-bisphosphate phosphodiesterase beta-1 isoform X1 [K05858; EC 3.1.4.11]
  Plcb4 (105981749): 1-phosphatidylinositol 4,5-bisphosphate phosphodiesterase beta-4 [K05858; EC 3.1.4.11]
  Plcb3 (105989246): 1-phosphatidylinositol 4,5-bisphosphate phosphodiesterase beta-3 [K05858; EC 3.1.4.11]
  Plcg2 (105982979): 1-phosphatidylinositol 4,5-bisphosphate phosphodiesterase gamma-2 [K05859; EC 3.1.4.11]
  Plce1 (105999384): 1-phosphatidylinositol 4,5-bisphosphate phosphodiesterase epsilon-1 isoform X1 [K05860; EC 3.1.4.11]
  Vdac1 (105996772): voltage-dependent anion-selective channel protein 1 [K05862]
  Slc25a5 (105988303): ADP/ATP translocase 2 [K05863]
  Slc25a4 (105992756): ADP/ATP translocase 1 [K05863]
  Slc25a31 (105999757): ADP/ATP translocase 4 [K05863]
  Tnnc1 (105996590): troponin C, slow skeletal and cardiac muscles [K05865]
  Camk4 (105988651): LOW QUALITY PROTEIN: calcium/calmodulin-dependent protein kinase type IV [K05869; EC 2.7.11.17]
  Ptk2b (105991587): protein-tyrosine kinase 2-beta isoform X1 [K05871; EC 2.7.10.2]
  Ppp3r1 (105990202): calcineurin subunit B type 1 [K06268]
  Ppp3r2 (105990787): calcineurin subunit B type 2 [K06268]
  Phka2 (105993311): phosphorylase kinase alpha/beta subunit [K07190]
  105994397: phosphorylase kinase alpha/beta subunit [K07190]
  Phka1 (106000655): phosphorylase kinase alpha/beta subunit [K07190]
  Adcy1 (105998287): adenylate cyclase type 1 [K08041; EC 4.6.1.1]
  Adcy2 (105983849): adenylate cyclase type 2 [K08042; EC 4.6.1.1]
  Adcy3 (105983683): adenylate cyclase type 3 isoform X1 [K08043; EC 4.6.1.1]
  Adcy4 (105992475): adenylate cyclase type 4 [K08044; EC 4.6.1.1]
  Adcy7 (105994440): adenylate cyclase type 7 isoform X1 [K08047; EC 4.6.1.1]
  Adcy8 (105992323): adenylate cyclase type 8 isoform X1 [K08048; EC 4.6.1.1]
  Adcy9 (105981874): adenylate cyclase type 9 [K08049; EC 4.6.1.1]
  Tgfa (105990143): protransforming growth factor alpha [K08774]
  Camk1 (105981398): calcium/calmodulin-dependent protein kinase type 1 isoform X1 [K08794; EC 2.7.11.17]
  Camk1d (105984436): calcium/calmodulin-dependent protein kinase type 1D [K08794; EC 2.7.11.17]
  Camk1g (105984820): calcium/calmodulin-dependent protein kinase type 1G [K08794; EC 2.7.11.17]
  Ppif (105992650): peptidyl-prolyl cis-trans isomerase F, mitochondrial [K09565; EC 5.2.1.8]
  106000422: uncharacterized protein LOC106000422 [K10784]
  Tnnc2 (105981588): troponin C, skeletal muscle [K12042]
  Nos1 (105984213): nitric oxide synthase, brain [K13240; EC 1.14.13.39]
  Nos2 (105985658): nitric oxide synthase, inducible [K13241; EC 1.14.13.39]
  Nos3 (105993873): nitric oxide synthase, endothelial [K13242; EC 1.14.13.39]
  Pde1a (105996524): calcium/calmodulin-dependent 3',5'-cyclic nucleotide phosphodiesterase 1A [K13755; EC 3.1.4.17]
  Pde1b (105997936): calcium/calmodulin-dependent 3',5'-cyclic nucleotide phosphodiesterase 1B [K13755; EC 3.1.4.17]
  Pde1c (105999983): calcium/calmodulin-dependent 3',5'-cyclic nucleotide phosphodiesterase 1C [K13755; EC 3.1.4.17]
  Tpcn2 (105989256): two pore calcium channel protein 2 [K14077]
  Vdac2 (105992684): voltage-dependent anion-selective channel protein 2 [K15040]
  Vdac3 (105993234): voltage-dependent anion-selective channel protein 3 [K15041]
  Tfeb (105987830): transcription factor EB [K15590]
  Orai1 (105990658): calcium release-activated calcium channel protein 1 [K16056]
  Orai2 (105997338): calcium release-activated calcium channel protein 2 [K16057]
  Orai3 (105981835): calcium release-activated calcium channel protein 3 [K16058]
  Stim1 (105984060): stromal interaction molecule 1 [K16059]
  Vegfb (105989099): vascular endothelial growth factor B [K16858]
  Tpcn1 (105984277): two pore calcium channel protein 1 [K16896]
  Nfatc2 (105991681): nuclear factor of activated T-cells, cytoplasmic 2 isoform X1 [K17332]
  Nfatc3 (105983087): nuclear factor of activated T-cells, cytoplasmic 3 isoform X1 [K17333]
  Nfatc4 (105992472): nuclear factor of activated T-cells, cytoplasmic 4 isoform X1 [K17334]
  Pdgfb (105992028): platelet-derived growth factor subunit B [K17386]
  Stim2 (105980317): stromal interaction molecule 2 [K18196]
  Fgf1 (105988744): fibroblast growth factor 1 [K18496]
  Fgf2 (105989908): fibroblast growth factor 2 [K18497]
  Prkcb (105981822): protein kinase C beta type [K19662; EC 2.7.11.13]
  Prkcg (105994311): protein kinase C gamma type isoform X1 [K19663; EC 2.7.11.13]
  Mcu (105992633): calcium uniporter protein, mitochondrial [K20858]
  Fgf21 (105994368): fibroblast growth factor 21 [K22429]
  Sln (105980730): sarcolipin [K22642]
  Mrln (105986307): myoregulin [K22643]
  Mst1 (105994542): hepatocyte growth factor-like protein [K23441]
  Casq2 (105991891): calsequestrin 2 [K23445]
  Trdn (105999940): triadin [K23449]
  Hrc (105994147): sarcoplasmic reticulum histidine-rich calcium-binding protein [K23450]
  Casq1 (105996476): calsequestrin 1 [K23468]
  Erln (106001030): endoregulin [K26468]
